Transport, Inner Membrane in Kushneria aurantia DSM 21353 (part 1 of 2)
Subsystem of EMBL GEMs Kushneria aurantia DSM 21353, a genome-scale metabolic model of Kushneria aurantia DSM 21353. It holds 170 reactions and 89 genes.
The model file names no subsystems; reactions are grouped by the subsystem or pathway that their identifiers have in BiGG, VMH, KEGG or MetaCyc, so a group may be only a fragment of its pathway.

- (R)-Propane-1,2-diol [periplasm] ⇌ (R)-Propane-1,2-diol [cytosol]. (R)-Propane-1,2-diol facilitated transport (periplasm), no gene assigned.
- 2-Acyl-sn-glycero-3-phosphoethanolamine (n-C12:0) [periplasm] → 2-Acyl-sn-glycero-3-phosphoethanolamine (n-C12:0) [cytosol]. 2-Acyl-sn-glycero-3-phosphoethanolamine (n-C12:0) transporter via facilitated diffusion (periplasm), no gene assigned.
- 2-Acyl-sn-glycero-3-phosphoethanolamine (n-C14:0) [periplasm] → 2-Acyl-sn-glycero-3-phosphoethanolamine (n-C14:0) [cytosol]. 2-Acyl-sn-glycero-3-phosphoethanolamine (n-C14:0) transporter via facilitated diffusion (periplasm), no gene assigned.
- 2-Acyl-sn-glycero-3-phosphoethanolamine (n-C14:1) [periplasm] → 2-Acyl-sn-glycero-3-phosphoethanolamine (n-C14:1) [cytosol]. 2-Acyl-sn-glycero-3-phosphoethanolamine (n-C14:1) transporter via facilitated diffusion (periplasm), no gene assigned.
- 2-Acyl-sn-glycero-3-phosphoethanolamine (n-C16:0) [periplasm] → 2-Acyl-sn-glycero-3-phosphoethanolamine (n-C16:0) [cytosol]. 2-Acyl-sn-glycero-3-phosphoethanolamine (n-C16:0) transporter via facilitated diffusion (periplasm), no gene assigned.
- 2-Acyl-sn-glycero-3-phosphoethanolamine (n-C16:1) [periplasm] → 2-Acyl-sn-glycero-3-phosphoethanolamine (n-C16:1) [cytosol]. 2-Acyl-sn-glycero-3-phosphoethanolamine (n-C16:1) transporter via facilitated diffusion (periplasm), no gene assigned.
- 2-Acyl-sn-glycero-3-phosphoethanolamine (n-C18:0) [periplasm] → 2-Acyl-sn-glycero-3-phosphoethanolamine (n-C18:0) [cytosol]. 2-Acyl-sn-glycero-3-phosphoethanolamine (n-C18:0) transporter via facilitated diffusion (periplasm), no gene assigned.
- 2-Acyl-sn-glycero-3-phosphoethanolamine (n-C18:1) [periplasm] → 2-Acyl-sn-glycero-3-phosphoethanolamine (n-C18:1) [cytosol]. 2-Acyl-sn-glycero-3-phosphoethanolamine (n-C18:1) transporter via facilitated diffusion (periplasm), no gene assigned.
- 2-Acyl-sn-glycero-3-phosphoglycerol (n-C12:0) [periplasm] → 2-Acyl-sn-glycero-3-phosphoglycerol (n-C12:0) [cytosol]. 2-Acyl-sn-glycero-3-phosphoglycerol (n-C12:0) transporter via facilitated diffusion (periplasm), no gene assigned.
- 2-Acyl-sn-glycero-3-phosphoglycerol (n-C14:0) [periplasm] → 2-Acyl-sn-glycero-3-phosphoglycerol (n-C14:0) [cytosol]. 2-Acyl-sn-glycero-3-phosphoglycerol (n-C14:0) transporter via facilitated diffusion (periplasm), no gene assigned.
- 2-Acyl-sn-glycero-3-phosphoglycerol (n-C14:1) [periplasm] → 2-Acyl-sn-glycero-3-phosphoglycerol (n-C14:1) [cytosol]. 2-Acyl-sn-glycero-3-phosphoglycerol (n-C14:1) transporter via facilitated diffusion (periplasm), no gene assigned.
- 2-Acyl-sn-glycero-3-phosphoglycerol (n-C16:0) [periplasm] → 2-Acyl-sn-glycero-3-phosphoglycerol (n-C16:0) [cytosol]. 2-Acyl-sn-glycero-3-phosphoglycerol (n-C16:0) transporter via facilitated diffusion (periplasm), no gene assigned.
- 2-Acyl-sn-glycero-3-phosphoglycerol (n-C16:1) [periplasm] → 2-Acyl-sn-glycero-3-phosphoglycerol (n-C16:1) [cytosol]. 2-Acyl-sn-glycero-3-phosphoglycerol (n-C16:1) transporter via facilitated diffusion (periplasm), no gene assigned.
- 2-Acyl-sn-glycero-3-phosphoglycerol (n-C18:0) [periplasm] → 2-Acyl-sn-glycero-3-phosphoglycerol (n-C18:0) [cytosol]. 2-Acyl-sn-glycero-3-phosphoglycerol (n-C18:0) transporter via facilitated diffusion (periplasm), no gene assigned.
- 2-Acyl-sn-glycero-3-phosphoglycerol (n-C18:1) [periplasm] → 2-Acyl-sn-glycero-3-phosphoglycerol (n-C18:1) [cytosol]. 2-Acyl-sn-glycero-3-phosphoglycerol (n-C18:1) transporter via facilitated diffusion (periplasm), no gene assigned.
- H+ [periplasm] + 3,4-Dihydroxybenzoate [periplasm] ⇌ H+ [cytosol] + 3,4-Dihydroxybenzoate [cytosol]. 3,4DHBZ1t LPAREN pp RPAREN, encoded by WP_019951301.1.
- 3-Hydroxypropanoate [cytosol] + H+ [cytosol] → 3-Hydroxypropanoate [periplasm] + H+ [periplasm]. 3-hydroxypropionate transport via proton symport (periplasm), no gene assigned.
- H+ [periplasm] + 4-Hydroxyphenylacetate [periplasm] → H+ [cytosol] + 4-Hydroxyphenylacetate [cytosol]. 4 hydroxyphenylacetate transport in via proton symport periplasm, encoded by WP_019951379.1.
- H+ [periplasm] + 4-Hydroxy-L-threonine [periplasm] ⇌ 4-Hydroxy-L-threonine [cytosol] + H+ [cytosol]. 4-hydroxy-L-threonine transport, no gene assigned.
- 5-Dehydro-D-gluconate [periplasm] + H+ [periplasm] ⇌ 5-Dehydro-D-gluconate [cytosol] + H+ [cytosol]. 5-Dehydro-D-gluconate transport via proton symport, reversible (periplasm), encoded by WP_019952643.1 or WP_026351797.1.
- 4-Aminobutanoate [periplasm] + H+ [periplasm] → 4-Aminobutanoate [cytosol] + H+ [cytosol]. 4-aminobutyrate transport in via proton symport (periplasm), no gene assigned.
- Acetoacetate [periplasm] + H+ [periplasm] ⇌ Acetoacetate [cytosol] + H+ [cytosol]. Acetoacetate transport via proton symport  (periplasm), encoded by WP_019951145.1.
- Acetaldehyde [periplasm] ⇌ Acetaldehyde [cytosol]. Acetaldehyde reversible transport (periplasm), spontaneous (no gene).
- O-Acetyl-L-serine [cytosol] → O-Acetyl-L-serine [periplasm]. O-Acetyl-L-serine export via facilitated transport, encoded by WP_019949832.1 or WP_019949999.1 or WP_019952470.1.
- Acetate [periplasm] + H+ [periplasm] ⇌ Acetate [cytosol] + H+ [cytosol]. Acetate reversible transport via proton symport (periplasm), encoded by WP_019951867.1.
- Adenine [periplasm] + H+ [periplasm] ⇌ Adenine [cytosol] + H+ [cytosol]. Adenine transport via proton symport (reversible) (periplasm), encoded by WP_019950349.1 or WP_083920935.1.
- Adenosine [periplasm] + H+ [periplasm] ⇌ Adenosine [cytosol] + H+ [cytosol]. Adenosine transport in via proton symport (periplasm), no gene assigned.
- ATP [cytosol] + H2O [cytosol] + D-Alanyl-D-alanine [periplasm] → ADP [cytosol] + D-Alanyl-D-alanine [cytosol] + H+ [cytosol] + Phosphate [cytosol]. D-alanyl-D-alanine (DalaDala) transport via ABC system (periplasm), encoded by WP_019952129.1 and WP_019952130.1 and WP_019952131.1 and WP_019952132.1 and WP_019952133.1.
- L-Alanine [periplasm] + Sodium [periplasm] → L-Alanine [cytosol] + Sodium [cytosol]. L-alanine transport in via sodium symport (periplasm), encoded by WP_019950455.1.
- Allantoin [periplasm] + H+ [periplasm] ⇌ Allantoin [cytosol] + H+ [cytosol]. Allantoin transport in via proton symport (periplasm), encoded by WP_019950539.1.
- L-Asparagine [periplasm] + H+ [periplasm] ⇌ L-Asparagine [cytosol] + H+ [cytosol]. L-asparagine reversible transport via proton symport (periplasm), no gene assigned.
- ATP [cytosol] + H2O [cytosol] + L-Aspartate [periplasm] → ADP [cytosol] + L-Aspartate [cytosol] + H+ [cytosol] + Phosphate [cytosol]. L-aspartate transport via ABC system (periplasm) (EC 3.6.3.21), encoded by WP_019950433.1 and WP_019950434.1 and WP_019950435.1 and WP_033195414.1.
- L-Aspartate [periplasm] + 2 H+ [periplasm] → L-Aspartate [cytosol] + 2 H+ [cytosol]. Aspartate transport via proton symport (2 H) (periplasm), encoded by WP_019951867.1.
- Butyrate (n-C4:0) [periplasm] + H+ [periplasm] ⇌ Butyrate (n-C4:0) [cytosol] + H+ [cytosol]. Butyrate transport via proton symport, reversible (periplasm), encoded by WP_019951145.1.
- H+ [periplasm] + Benzoate [periplasm] → H+ [cytosol] + Benzoate [cytosol]. Benzoate transport in via proton symport (periplasm), encoded by WP_019951867.1 or WP_026351857.1.
- ATP [cytosol] + H2O [cytosol] + Cys-Gly [periplasm] → ADP [cytosol] + Cys-Gly [cytosol] + H+ [cytosol] + Phosphate [cytosol]. L-Cysteinylglycine (Cys-Gly) transport via ABC system (periplasm), encoded by WP_019952129.1 and WP_019952130.1 and WP_019952131.1 and WP_019952132.1 and WP_019952133.1.
- Choline [periplasm] + H+ [periplasm] → Choline [cytosol] + H+ [cytosol]. Choline transport via proton symport (periplasm), encoded by WP_019950958.1 or WP_019951183.1.
- Phosphoenolpyruvate [cytosol] + N,N'-diacetylchitobiose [periplasm] → Diacetylchitobiose-6-phosphate [cytosol] + Pyruvate [cytosol]. Chitobiose transport via PEP:Pyr PTS (periplasm), encoded by WP_019951930.1.
- H+ [periplasm] + Pyruvate [periplasm] ⇌ H+ [cytosol] + Pyruvate [cytosol]. Pyruvate reversible transport via proton symport (periplasm), no gene assigned.
- CO2 [periplasm] ⇌ CO2 [cytosol]. CO2 transporter via diffusion (periplasm), spontaneous (no gene).
- L-Carnitine [periplasm] + H+ [periplasm] ⇌ L-Carnitine [cytosol] + H+ [cytosol]. L-carnitine outward transport (H+ antiport), encoded by WP_019950820.1.
- Cytosine [periplasm] + H+ [periplasm] → Cytosine [cytosol] + H+ [cytosol]. Cytosine transport in via proton symport (periplasm), encoded by WP_019951151.1 or WP_019952297.1.
- ATP [cytosol] + H2O [cytosol] + Crotonobetaine [periplasm] → ADP [cytosol] + Crotonobetaine [cytosol] + H+ [cytosol] + Phosphate [cytosol]. Crotonobetaine transport via ABC system (periplasm), no gene assigned.
- Crotonobetaine [periplasm] + H+ [periplasm] ⇌ Crotonobetaine [cytosol] + H+ [cytosol]. Cronobetaine outward transport (H+ antiport), encoded by WP_019950820.1.
- Cyanate [periplasm] + H+ [periplasm] → Cyanate [cytosol] + H+ [cytosol]. Cyanate transport via proton symport (periplasm), encoded by WP_019950555.1.
- H+ [periplasm] + D-Lactate [periplasm] ⇌ H+ [cytosol] + D-Lactate [cytosol]. D-lactate transport via proton symport (periplasm), encoded by WP_019952632.1 or WP_033195435.1.
- Ethanol [periplasm] ⇌ Ethanol [cytosol]. Ethanol reversible transport via diffusion (periplasm), spontaneous (no gene).
- Formaldehyde [periplasm] ⇌ Formaldehyde [cytosol]. Formaldehyde transport via diffusion (periplasm), spontaneous (no gene).
- Enterochelin [cytosol] + H+ [periplasm] → H+ [cytosol] + Enterochelin [periplasm]. Enterochelin transport (secretion), no gene assigned.
- Fumarate [periplasm] + 2 H+ [periplasm] → Fumarate [cytosol] + 2 H+ [cytosol]. Fumarate transport via proton symport (2 H) (periplasm), encoded by WP_019951867.1.
- ATP [cytosol] + H2O [cytosol] + Sn-Glycero-3-phosphocholine [periplasm] → ADP [cytosol] + Sn-Glycero-3-phosphocholine [cytosol] + H+ [cytosol] + Phosphate [cytosol]. Sn-glycerol-3-phosphocholine transport via ABC system (periplasm), encoded by (WP_019950961.1 and WP_019951831.1 and WP_019951832.1 and WP_019951833.1) or (WP_019951830.1 and WP_019951831.1 and WP_019951832.1 and WP_019951833.1) or (WP_019951831.1 and WP_019951832.1 and WP_019951833.1 and WP_019952114.1).
- ATP [cytosol] + H2O [cytosol] + Sn-Glycero-3-phosphoethanolamine [periplasm] → ADP [cytosol] + Sn-Glycero-3-phosphoethanolamine [cytosol] + H+ [cytosol] + Phosphate [cytosol]. Sn-glycerol-3-phosphoethanolamine transport via ABC system (periplasm), encoded by (WP_019950961.1 and WP_019951831.1 and WP_019951832.1 and WP_019951833.1) or (WP_019951830.1 and WP_019951831.1 and WP_019951832.1 and WP_019951833.1) or (WP_019951831.1 and WP_019951832.1 and WP_019951833.1 and WP_019952114.1).
- ATP [cytosol] + H2O [cytosol] + Glycerophosphoglycerol [periplasm] → ADP [cytosol] + Glycerophosphoglycerol [cytosol] + H+ [cytosol] + Phosphate [cytosol]. Sn-glycerol-3-phosphoglycerol transport via ABC system (periplasm), encoded by (WP_019950961.1 and WP_019951831.1 and WP_019951832.1 and WP_019951833.1) or (WP_019951830.1 and WP_019951831.1 and WP_019951832.1 and WP_019951833.1) or (WP_019951831.1 and WP_019951832.1 and WP_019951833.1 and WP_019952114.1).
- ATP [cytosol] + H2O [cytosol] + Sn-Glycero-3-phospho-1-inositol [periplasm] → ADP [cytosol] + Sn-Glycero-3-phospho-1-inositol [cytosol] + H+ [cytosol] + Phosphate [cytosol]. Sn-glycerol-3-phosphoethanolamine transport via ABC system (periplasm), encoded by (WP_019950961.1 and WP_019951831.1 and WP_019951832.1 and WP_019951833.1) or (WP_019951830.1 and WP_019951831.1 and WP_019951832.1 and WP_019951833.1) or (WP_019951831.1 and WP_019951832.1 and WP_019951833.1 and WP_019952114.1).
- ATP [cytosol] + H2O [cytosol] + Glycerophosphoserine [periplasm] → ADP [cytosol] + Glycerophosphoserine [cytosol] + H+ [cytosol] + Phosphate [cytosol]. Sn-glycerol-3-phosphoserine transport via ABC system (periplasm), encoded by (WP_019950961.1 and WP_019951831.1 and WP_019951832.1 and WP_019951833.1) or (WP_019951830.1 and WP_019951831.1 and WP_019951832.1 and WP_019951833.1) or (WP_019951831.1 and WP_019951832.1 and WP_019951833.1 and WP_019952114.1).
- ATP [cytosol] + H2O [cytosol] + D-Galactose [periplasm] → ADP [cytosol] + D-Galactose [cytosol] + H+ [cytosol] + Phosphate [cytosol]. D-galactose transport via ABC system (periplasm) (EC 3.6.3.17), encoded by WP_019950666.1 and WP_019950667.1 and WP_019950668.1 and WP_019950669.1.
- D-Galactose [periplasm] + H+ [periplasm] → D-Galactose [cytosol] + H+ [cytosol]. D-galactose transport in via proton symport (periplasm), encoded by WP_019951128.1.
- Phosphoenolpyruvate [cytosol] + Galactitol [periplasm] → Galactitol 1-phosphate [cytosol] + Pyruvate [cytosol]. Galactitol transport via PEP:Pyr PTS (periplasm), no gene assigned.
- D-Gluconate [periplasm] + H+ [periplasm] ⇌ D-Gluconate [cytosol] + H+ [cytosol]. D-gluconate transport via proton symport, reversible (periplasm), encoded by WP_019952643.1 or WP_026351797.1.
- D-Glucose [periplasm] + H+ [periplasm] → D-Glucose [cytosol] + H+ [cytosol]. D-glucose transport in via proton symport (periplasm), encoded by WP_019949817.1 or WP_019951128.1.
- D-Glucuronate [periplasm] + H+ [periplasm] ⇌ D-Glucuronate [cytosol] + H+ [cytosol]. D-glucuronate transport via proton symport, reversible (periplasm), no gene assigned.
- ATP [cytosol] + H2O [cytosol] + L-Glutamine [periplasm] → ADP [cytosol] + L-Glutamine [cytosol] + H+ [cytosol] + Phosphate [cytosol]. L-glutamine transport via ABC system (periplasm) (EC 3.6.3.21), encoded by (WP_019950534.1 and WP_019952913.1) or (WP_019949796.1 and WP_019949798.1 and WP_026352055.1).
- ATP [cytosol] + H2O [cytosol] + L-Glutamate [periplasm] → ADP [cytosol] + L-Glutamate [cytosol] + H+ [cytosol] + Phosphate [cytosol]. L-glutamate transport via ABC system (periplasm) (EC 3.6.3.21), encoded by WP_019950433.1 and WP_019950434.1 and WP_019950435.1 and WP_033195414.1.
- Glycine betaine [periplasm] + H+ [periplasm] → Glycine betaine [cytosol] + H+ [cytosol]. Glycine betaine transport via proton symport (periplasm), no gene assigned.
- ATP [cytosol] + H2O [cytosol] + Glycerol 2-phosphate [periplasm] → ADP [cytosol] + Glycerol 2-phosphate [cytosol] + H+ [cytosol] + Phosphate [cytosol]. Sn-Glycerol 2-phosphate transport via ABC system (periplasm), encoded by (WP_019951830.1 and WP_019951831.1 and WP_019951832.1 and WP_019951833.1) or (WP_019951831.1 and WP_019951832.1 and WP_019951833.1 and WP_019952114.1).
- ATP [cytosol] + H2O [cytosol] + Glycerol 3-phosphate [periplasm] → ADP [cytosol] + Glycerol 3-phosphate [cytosol] + H+ [cytosol] + Phosphate [cytosol]. Sn-Glycerol 3-phosphate transport via ABC system (periplasm) (EC 3.6.3.20), encoded by (WP_019950961.1 and WP_019951831.1 and WP_019951832.1 and WP_019951833.1) or (WP_019951830.1 and WP_019951831.1 and WP_019951832.1 and WP_019951833.1) or (WP_019951831.1 and WP_019951832.1 and WP_019951833.1 and WP_019952114.1).
- Glycolate [periplasm] + H+ [periplasm] ⇌ Glycolate [cytosol] + H+ [cytosol]. Glycolate transport via proton symport, reversible (periplasm), encoded by WP_019952632.1 or WP_033195435.1.
- Glycerol [cytosol] ⇌ Glycerol [periplasm]. Glycerol transport via channel (periplasm), spontaneous (no gene).
- Glycine [periplasm] + Sodium [periplasm] → Glycine [cytosol] + Sodium [cytosol]. Glycine transport in via sodium symport (periplasm), encoded by WP_019950455.1.
- Guanine [periplasm] + H+ [periplasm] → Guanine [cytosol] + H+ [cytosol]. Guanine transport in via proton symport (periplasm), encoded by WP_019950349.1.
- Guanine [periplasm] ⇌ Guanine [cytosol]. Guanine transport via diffusion (periplasm), encoded by WP_019950349.1.
- H2O [periplasm] ⇌ H2O [cytosol]. H2O transport via diffusion (periplasm), spontaneous (no gene).
- H2 [periplasm] ⇌ H2 [cytosol]. Hydrogen transport diffusion (periplasm), spontaneous (no gene).
- H+ [periplasm] + Hexanoate (n-C6:0) [periplasm] ⇌ H+ [cytosol] + Hexanoate (n-C6:0) [cytosol]. Hexanoate transport via proton symport, reversible (periplasm), encoded by WP_019951145.1.
- ATP [cytosol] + H2O [cytosol] + L-Histidine [periplasm] → ADP [cytosol] + H+ [cytosol] + L-Histidine [cytosol] + Phosphate [cytosol]. L-histidine transport via ABC system (periplasm) (EC 3.6.3.21), encoded by (WP_019950534.1 and WP_019952913.1) or (WP_019950433.1 and WP_019950434.1 and WP_019950435.1 and WP_033195414.1).
- L-Homoserine [cytosol] + H+ [periplasm] → H+ [cytosol] + L-Homoserine [periplasm]. L-homoserineserine efflux via proton symport, encoded by WP_019952650.1 or WP_019952811.1.
- Hypoxanthine [periplasm] ⇌ Hypoxanthine [cytosol]. Hypoxanthine transport (periplasm), no gene assigned.
- H+ [periplasm] + L-Idonate [periplasm] ⇌ H+ [cytosol] + L-Idonate [cytosol]. L-idonate transport via proton symport, reversible (periplasm) (EC 3.6.3), encoded by WP_019952643.1 or WP_026351797.1.
- ATP [cytosol] + H2O [cytosol] + L-Isoleucine [periplasm] → ADP [cytosol] + H+ [cytosol] + L-Isoleucine [cytosol] + Phosphate [cytosol]. L-isoleucine transport via ABC system (periplasm), encoded by WP_019950433.1 and WP_019950434.1 and WP_019950435.1 and WP_033195414.1.
- H+ [cytosol] + Indole [cytosol] → H+ [periplasm] + Indole [periplasm]. Indole transport via proton symport, irreversible (periplasm), encoded by WP_019950356.1 or (WP_019950355.1 and WP_019950356.1) or (WP_019950355.1 and WP_019950356.1 and WP_019951317.1).
- Myo-Inositol [periplasm] + Sodium [periplasm] → Myo-Inositol [cytosol] + Sodium [cytosol]. Na+/myo-inositol symporter (periplasm), encoded by WP_019952816.1.
- L-alanine-D-glutamate [periplasm] + H+ [periplasm] → L-alanine-D-glutamate [cytosol] + H+ [cytosol]. L-alanyl-D-glutamate transport in via proton symport (periplasm), no gene assigned.
- Lactose [cytosol] + H+ [periplasm] → H+ [cytosol] + Lactose [periplasm]. Lactose transport via proton aniport (periplasm), encoded by WP_019949974.1.
- ATP [cytosol] + H2O [cytosol] + L-Leucine [periplasm] → ADP [cytosol] + H+ [cytosol] + L-Leucine [cytosol] + Phosphate [cytosol]. L-leucine transport via ABC system (periplasm), encoded by WP_019950433.1 and WP_019950434.1 and WP_019950435.1 and WP_033195414.1.
- H+ [periplasm] + L-Lactate [periplasm] ⇌ H+ [cytosol] + L-Lactate [cytosol]. L-lactate reversible transport via proton symport (periplasm), encoded by WP_019952632.1 or WP_033195435.1.
- 2 H+ [periplasm] + D-Malate [periplasm] → 2 H+ [cytosol] + D-Malate [cytosol]. D-Malate transport via proton symport (2 H) (periplasm), encoded by WP_019951867.1.
- 2 H+ [periplasm] + L-Malate [periplasm] → 2 H+ [cytosol] + L-Malate [cytosol]. Malate transport via proton symport (2 H) (periplasm), encoded by WP_019951867.1.
- Methanol [periplasm] ⇌ Methanol [cytosol]. Methanol reversible transport via diffusion (periplasm), spontaneous (no gene).
- ATP [cytosol] + H2O [cytosol] + L-Methionine [periplasm] → ADP [cytosol] + H+ [cytosol] + L-Methionine [cytosol] + Phosphate [cytosol]. L-methionine transport via ABC system (periplasm), encoded by WP_019950433.1 and WP_019950434.1 and WP_019950435.1 and WP_033195414.1.
- H+ [periplasm] + S-Methyl-L-methionine [periplasm] → H+ [cytosol] + S-Methyl-L-methionine [cytosol]. S-methylmethionine permease (periplasm), no gene assigned.
- Nicotinate [periplasm] → Nicotinate [cytosol]. Nicotinic acid uptake (periplasm), no gene assigned.
- NMN [periplasm] → NMN [cytosol]. NMN permease (periplasm), no gene assigned.